DTTP biosynthesis in Lactobacillus psittaci DSM 15354

Class: Pyrimidine metabolism. Proteins placed by automatic annotation (unreviewed entries).

Member: thymidylate synthase (EC 2.1.1.45). Genes: thyA (FC23_GL000610, A0A0R1SBH8)
  dUMP + (6R)-5,10-methylene-5,6,7,8-tetrahydrofolate = 7,8-dihydrofolate + dTMP [RHEA:12104]
